Protoporphyrin-IX biosynthesis in Antrihabitans stalactiti

Class: Porphyrin-containing compound metabolism. Proteins placed by automatic annotation (unreviewed entries).

Sub-pathway: 5-aminolevulinate from L-glutamyl-tRNA(Glu)
Step 1 of 2: glutamyl-tRNA reductase (EC 1.2.1.70). Genes: hemA (FGL95_23245, A0A848KQR6)
  (S)-4-amino-5-oxopentanoate + tRNA(Glu) + NADP(+) = L-glutamyl-tRNA(Glu) + NADPH + H(+) [RHEA:12344]
Step 2 of 2: glutamate-1-semialdehyde 2,1-aminomutase (EC 5.4.3.8). Genes: hemL (FGL95_23195, A0A848KQQ4)
  (S)-4-amino-5-oxopentanoate = 5-aminolevulinate [RHEA:14265]

Sub-pathway: coproporphyrinogen-III from 5-aminolevulinate
Step 1 of 4: porphobilinogen synthase (EC 4.2.1.24). Genes: hemB (FGL95_23230, A0A848KLU2)
  2 5-aminolevulinate = porphobilinogen + 2 H2O + H(+) [RHEA:24064]
Step 4 of 4: uroporphyrinogen decarboxylase (EC 4.1.1.37). Genes: hemE (FGL95_03160, A0A848K5L1)
  uroporphyrinogen III + 4 H(+) = coproporphyrinogen III + 4 CO2 [RHEA:19865]
